Cysteine Metabolism in Bacillus campisalis SA2 6
Subsystem of EMBL GEMs Bacillus campisalis SA2 6, a genome-scale metabolic model of Bacillus campisalis SA2 6. It holds 13 reactions and 20 genes.
The model file names no subsystems; reactions are grouped by the subsystem or pathway that their identifiers have in BiGG, VMH, KEGG or MetaCyc, so a group may be only a fragment of its pathway.

- Cys-Gly + H2O → L-Cysteine + Glycine in the cytosol. Alanyl aminopeptidase (cys-gly) (EC 3.4.13.18), encoded by WP_046522359.1 or WP_046524389.1 or WP_046526415.1.
- O-Acetyl-L-serine + Reduced thioredoxin + Thiosulfate ⇌ Acetate + L-Cysteine + H+ + Sulfite + Oxidized thioredoxin in the cytosol. Cysteine synthase  Thiosulfate (EC 2.5.1.47, 2.5.1.49, 4.2.99.8), encoded by WP_046525154.1.
- L-Cysteine + H2O → Hydrogen sulfide + Ammonium + Pyruvate in the cytosol. Cysteine Desulfhydrase (EC 4.4.1.8), encoded by WP_046523485.1.
- O-Acetyl-L-serine + Hydrogen sulfide → Acetate + L-Cysteine + H+ in the cytosol. Cysteine synthase (EC 2.5.1.65), encoded by WP_046522397.1 or WP_046523510.1.
- L-Cysteine → L-Alanine + Sulfur in the cytosol. Cysteine desulfurase, encoded by WP_046526250.1.
- 2-Oxoglutarate + L-Cysteine ⇌ L-Glutamate + Mercaptopyruvate in the cytosol. Cysteine transaminase (EC 2.6.1.3), encoded by WP_084820247.1.
- O-Acetyl-L-serine + Hydrogen sulfide → Acetate + L-Cysteine in the cytosol. Cysteine synthase (EC 2.5.1.47, 2.5.1.65), encoded by WP_046525154.1.
- ATP + GTP + H2O + Sulfate → Adenosine 5'-phosphosulfate + GDP + Phosphate + Diphosphate in the cytosol. Sulfate adenyltransferase (EC 2.7.7.4), encoded by WP_046524759.1.
- Adenosine 5'-phosphosulfate + ATP → ADP + H+ + 3'-Phosphoadenylyl sulfate in the cytosol. Adenylyl-sulfate kinase (EC 2.7.1.25), encoded by WP_046523156.1 or WP_046524763.1 or WP_046525230.1.
- 3'-Phosphoadenylyl sulfate + Reduced thioredoxin → 2 H+ + Adenosine 3',5'-bisphosphate + Sulfite + Oxidized thioredoxin in the cytosol. Phosphoadenylyl-sulfate reductase (thioredoxin) (EC 1.8.4.8), encoded by WP_046522706.1 or WP_046524760.1.
- H2O + Adenosine 3',5'-bisphosphate → AMP + Phosphate in the cytosol. 3',5'-bisphosphate nucleotidase (EC 3.1.3.7), no gene assigned.
- Acetyl-CoA + L-Serine ⇌ O-Acetyl-L-serine + CoA in the cytosol. Serine O-acetyltransferase (EC 2.3.1.30), encoded by WP_046523029.1 or WP_046524739.1 or WP_046525063.1.
- O-Acetyl-L-serine + Thiosulfate → Acetate + S-Sulfo-L-cysteine in the cytosol. O-acetyl-L-serine sulfhydrylase (EC 2.5.1.47), encoded by WP_046522932.1 or WP_046523965.1 or WP_046525154.1.